L-methionine biosynthesis via de novo pathway in Tulasnella calospora MUT 4182

Class: Amino-acid biosynthesis. Proteins placed by automatic annotation (unreviewed entries).

Sub-pathway: L-homoserine from L-aspartate
Step 2 of 3: aspartate-semialdehyde dehydrogenase (EC 1.2.1.11). Genes: M407DRAFT_25644 (A0A0C3Q6J7)
  L-aspartate 4-semialdehyde + phosphate + NADP(+) = 4-phospho-L-aspartate + NADPH + H(+) [RHEA:24284]
Step 3 of 3: homoserine dehydrogenase (EC 1.1.1.3). Genes: M407DRAFT_79895 (A0A0C3QAG0)
  L-homoserine + NADP(+) = L-aspartate 4-semialdehyde + NADPH + H(+) [RHEA:15761]

Not placed at a step:
Other members. Genes: M407DRAFT_95971 (A0A0C3QU15)
